EMBL GEMs Mycobacterium rhodesiae NBB3: Oxidative Phosphorylation
Organism: Mycobacterium rhodesiae NBB3
27 reactions and 48 genes.
The model file names no subsystems; reactions are grouped by the subsystem or pathway that their identifiers have in BiGG, VMH, KEGG or MetaCyc, so a group may be only a fragment of its pathway.

- 2 H+ [cytosol] + 0.5 O2 [cytosol] + Ubiquinol-8 [cytosol] → H2O [cytosol] + Ubiquinone-8 [cytosol] + 2 H+ [extracellular space]. Cytochrome oxidase bd (ubiquinol-8: 2 protons), encoded by WP_014212816.1 and WP_014212817.1 and WP_014212818.1 and WP_014212819.1.
- Formate [cytosol] + 3 H+ [cytosol] + Ubiquinone-8 [cytosol] → CO2 [cytosol] + Ubiquinol-8 [cytosol] + 2 H+ [extracellular space]. Formate dehydrogenase (quinone-8: 2 protons) (EC 1.2.2.1), encoded by WP_014210592.1.
- 2 H+ [cytosol] + H2 [cytosol] + Ubiquinone-8 [cytosol] → Ubiquinol-8 [cytosol] + 2 H+ [extracellular space]. Hydrogenase (ubiquinone-8: 2 protons), encoded by WP_014213812.1 and WP_014213813.1.
- 2 H+ [cytosol] + H2 [cytosol] + Ubiquinone-8 [cytosol] → Ubiquinol-8 [cytosol] + 2 H+ [periplasm]. Hydrogenase (ubiquinone-8: 2 protons) (periplasm), encoded by WP_014213812.1 and WP_014213813.1.
- 2-Demethylmenaquinone 8 [cytosol] + 2 H+ [cytosol] + H2 [cytosol] → 2-Demethylmenaquinol 8 [cytosol] + 2 H+ [extracellular space]. Hydrogenase (Demethylmenaquinone-8: 2 protons) (EC 1.18.99.1), encoded by WP_014213812.1 and WP_014213813.1.
- 2-Demethylmenaquinone 8 [cytosol] + 2 H+ [cytosol] + H2 [cytosol] → 2-Demethylmenaquinol 8 [cytosol] + 2 H+ [periplasm]. Hydrogenase (Demethylmenaquinone-8: 2 protons) (periplasm) (EC 1.18.99.1), encoded by WP_014213812.1 and WP_014213813.1.
- L-Lactate + Ubiquinone-8 → Pyruvate + Ubiquinol-8 in the cytosol. L-Lactate dehydrogenase (ubiquinone) (EC 1.1.2.3), encoded by WP_014213087.1 or WP_014213984.1.
- H2O + Pyruvate + Ubiquinone-8 → Acetate + CO2 + Ubiquinol-8 in the cytosol. Pyruvate oxidase, encoded by WP_014209303.1 or WP_014214214.1.
- H+ + NADH + Ubiquinone-8 → NAD+ + Ubiquinol-8 in the cytosol. NADH dehydrogenase (ubiquinone-8 ), encoded by WP_014211671.1 or WP_014211673.1 or WP_014213063.1 or WP_041303109.1.
- 2-Demethylmenaquinone 8 + H+ + NADH → 2-Demethylmenaquinol 8 + NAD+ in the cytosol. NADH dehydrogenase (demethylmenaquinone-8 & 0 protons), encoded by WP_014211671.1 or WP_014211673.1 or WP_014213063.1.
- H+ + NADPH + Ubiquinone-8 → NADP+ + Ubiquinol-8 in the cytosol. NADPH Quinone Reductase (Ubiquinone-8), encoded by WP_014213531.1.
- NAD+ + NADPH → NADH + NADP+ in the cytosol. NAD transhydrogenase (EC 1.6.1.3), encoded by WP_041302622.1 or (WP_014210031.1 and WP_014210032.1).
- 2 H+ [cytosol] + Nitrate [cytosol] + Ubiquinol-8 [cytosol] → H2O [cytosol] + Nitrite [cytosol] + Ubiquinone-8 [cytosol] + 2 H+ [extracellular space]. Nitrate reductase (Ubiquinol-8), encoded by WP_014214222.1 and WP_014214223.1 and WP_014214224.1 and WP_085975970.1.
- 5 H+ + 3 NADH + Nitrite → 2 H2O + 3 NAD+ + Ammonium in the cytosol. Nitrite Reductase (NADH) (EC 1.7.1.4), encoded by (WP_014209243.1 and WP_041303707.1) or (WP_014209894.1 and WP_014212562.1 and WP_041301489.1).
- H+ + NADPH + Ubiquinone → NADP+ + Ubiquinol in the cytosol. QRr, encoded by WP_014210391.1.
- NADH [cytosol] + NADP+ [cytosol] + 2 H+ [extracellular space] → 2 H+ [cytosol] + NAD+ [cytosol] + NADPH [cytosol]. NAD(P) transhydrogenase (EC 1.6.1.1), encoded by WP_014210031.1 and WP_014210032.1.
- NADH [cytosol] + NADP+ [cytosol] + 2 H+ [periplasm] → 2 H+ [cytosol] + NAD+ [cytosol] + NADPH [cytosol]. NAD(P) transhydrogenase (periplasm) (EC 1.6.1.1), encoded by WP_014210031.1 and WP_014210032.1.
- H+ + NADPH + Oxidized thioredoxin → NADP+ + Reduced thioredoxin in the cytosol. Thioredoxin reductase (NADPH) (EC 1.8.1.9), encoded by WP_014209086.1 or WP_014209687.1 or WP_014210232.1 or WP_014212402.1 or WP_014213242.1 or WP_014213510.1 or WP_041301860.1.
- L-Carnitine + Crotonobetainyl-CoA ⇌ L-Carnitinyl-CoA + Crotonobetaine in the cytosol. Crotonobetainyl-CoA: carnitine CoA transferase (EC 2.8.3.21), encoded by WP_014212160.1.
- L-Carnitinyl-CoA ⇌ Crotonobetainyl-CoA + H2O in the cytosol. Carnityl-CoA dehydratse (EC 4.2.1.149), encoded by WP_014211868.1.
- 2 H+ [cytosol] + 2 Ferricytochrome c [cytosol] + Ubiquinol [cytosol] → 2 H+ [extracellular space] + 2 Ferrocytochrome c C42H53FeN8O6S2 [cytosol] + Ubiquinone [cytosol]. CYO1a, encoded by WP_014212752.1 and WP_014212753.1 and WP_041302479.1.
- 0.5 O2 + 2 Ferrocytochrome c C42H53FeN8O6S2 → H2O + 2 Ferricytochrome c in the cytosol. CYO1b, encoded by WP_014212747.1 and WP_014212754.1 and WP_014213532.1 and WP_014214173.1.
- 2 H+ [cytosol] + H2 [cytosol] + Menaquinone 8 [cytosol] → Menaquinol 8 [cytosol] + 2 H+ [periplasm]. Hydrogenase (menaquinone8: 2 protons) (periplasm), encoded by WP_014213812.1 and WP_014213813.1.
- 2 H+ [cytosol] + Menaquinol 8 [cytosol] + Nitrate [cytosol] → H2O [cytosol] + Menaquinone 8 [cytosol] + Nitrite [cytosol] + 2 H+ [extracellular space]. Nitrate reductase (Menaquinol-8), encoded by WP_014214222.1 and WP_014214223.1 and WP_014214224.1 and WP_085975970.1.
- L-Lactate + Menaquinone 8 → Menaquinol 8 + Pyruvate in the cytosol. L-Lactate dehydrogenase (menaquinone) (EC 1.1.2.3), encoded by WP_014213087.1 or WP_014213984.1.
- H+ + Menaquinone 8 + NADH → Menaquinol 8 + NAD+ in the cytosol. NADH dehydrogenase (menaquinone-8 & 0 protons), encoded by WP_014211671.1 or WP_014211673.1 or WP_014213063.1 or WP_014214125.1.
- H+ + Menaquinone 8 + NADPH → Menaquinol 8 + NADP+ in the cytosol. NADPH Quinone Reductase (Menaquinone-8), encoded by WP_014214125.1 or (WP_014208714.1 and WP_050899558.1).

Genes: WP_014212160.1, WP_014211868.1, WP_014212752.1, WP_014212753.1, WP_041302479.1, WP_014212747.1, WP_014212754.1, WP_014213532.1, WP_014214173.1, WP_014212816.1, WP_014212817.1, WP_014212818.1, WP_014212819.1, WP_014210592.1, WP_014213812.1, WP_014213813.1, WP_014213087.1, WP_014213984.1, WP_014211671.1, WP_014211673.1, WP_014213063.1, WP_014214125.1, WP_041303109.1, WP_014213531.1, WP_014208714.1, WP_050899558.1, WP_041302622.1, WP_014210031.1, WP_014210032.1, WP_014214222.1, WP_014214223.1, WP_014214224.1, WP_085975970.1, WP_014209243.1, WP_041303707.1, WP_014209894.1, WP_014212562.1, WP_041301489.1, WP_014209303.1, WP_014214214.1, WP_014210391.1, WP_014209086.1, WP_014209687.1, WP_014210232.1, WP_014212402.1, WP_014213242.1, WP_014213510.1, WP_041301860.1